Citric Acid Cycle in Acidothermus cellulolyticus 11B 11B ATCC 43068
Subsystem of EMBL GEMs Acidothermus cellulolyticus 11B 11B ATCC 43068, a genome-scale metabolic model of Acidothermus cellulolyticus 11B 11B ATCC 43068. It holds 7 reactions and 9 genes.
The model file names no subsystems; reactions are grouped by the subsystem or pathway that their identifiers have in BiGG, VMH, KEGG or MetaCyc, so a group may be only a fragment of its pathway.

1. Fumarase, EC 4.2.1.2
   Fumarate + H2O <-> L-Malate  (cytosol)
   Genes: WP_011720714.1

2. Malate dehydrogenase, EC 1.1.1.37
   L-Malate + Nicotinamide adenine dinucleotide <-> H+ + Nicotinamide adenine dinucleotide - reduced + Oxaloacetate  (cytosol)
   Genes: WP_011719224.1

3. Citrate synthase, EC 2.3.3.3
   Acetyl-CoA + H2O + Oxaloacetate -> Citrate + Coenzyme A + H+  (cytosol)
   Genes: WP_011718955.1 or WP_011720493.1

4. Aconitase, EC 4.2.1.3
   Citrate <-> Isocitrate  (cytosol)
   Genes: WP_011720229.1

5. Isocitrate dehydrogenase (NADP), EC 1.1.1.42
   Isocitrate + Nicotinamide adenine dinucleotide phosphate <-> 2-Oxoglutarate + CO2 + Nicotinamide adenine dinucleotide phosphate - reduced  (cytosol)
   Genes: WP_011719225.1

6. 2 oxoglutarate decarboxylase, EC 4.1.1.71
   2-Oxoglutarate + H+ -> CO2 + Succinic semialdehyde  (cytosol)
   Genes: WP_011719422.1

7. Succinyl-CoA synthetase (ADP-forming), EC 6.2.1.5
   ATP + Coenzyme A + Succinate <-> ADP + Phosphate + Succinyl-CoA  (cytosol)
   Genes: WP_011719217.1 and WP_011719218.1